Coenzyme A biosynthesis in Halanaerobium praevalens DSM 2228

Class: Cofactor biosynthesis. Proteins placed by automatic annotation (unreviewed entries).

Sub-pathway: CoA from (R)-pantothenate
Step 1 of 5: pantothenate kinase (EC 2.7.1.33). Genes: coaX (Hprae_1722, E3DQ05)
  (R)-pantothenate + ATP = (R)-4'-phosphopantothenate + ADP + H(+) [RHEA:16373]
Step 3 of 5: phosphopantothenoylcysteine decarboxylase (EC 4.1.1.36); phosphopantothenate--cysteine ligase (CTP) (EC 6.3.2.5). Genes: coaBC (Hprae_0740, E3DQR9)
  N-[(R)-4-phosphopantothenoyl]-L-cysteine + H(+) = (R)-4'-phosphopantetheine + CO2 [RHEA:16793]
  (R)-4'-phosphopantothenate + L-cysteine + CTP = N-[(R)-4-phosphopantothenoyl]-L-cysteine + CMP + diphosphate + H(+) [RHEA:19397]
Step 4 of 5: pantetheine-phosphate adenylyltransferase (EC 2.7.7.3). Genes: coaD (Hprae_0763, E3DQU2)
  (R)-4'-phosphopantetheine + ATP + H(+) = 3'-dephospho-CoA + diphosphate [RHEA:19801]
Step 5 of 5: dephospho-CoA kinase (EC 2.7.1.24). Genes: coaE (Hprae_1469, E3DNP6)
  3'-dephospho-CoA + ATP = ADP + CoA + H(+) [RHEA:18245]
